A KEGG organism pathway
Organism: Caulobacter segnis (Prokaryotes > Bacteria > Alphaproteobacteria > Caulobacter)
Derived from the reference map by orthology, which does not show that the pathway is active here.

[Reaction sequence 1]
Step 1: Pyruvate => (S)-2-Acetolactate. (S)-2-Acetolactate + CO2 <=> 2 Pyruvate (R00226, EC 2.2.1.6). Catalysed by acetolactate synthase I/II/III large subunit: Cseg_0371, Cseg_1322; acetolactate synthase I/III small subunit: Cseg_1321.
Step 2: (S)-2-Acetolactate <=> 3-Hydroxy-3-methyl-2-oxobutanoic acid (R05071, EC 1.1.1.86). Catalysed by ketol-acid reductoisomerase: Cseg_1300.
Step 3: 3-Hydroxy-3-methyl-2-oxobutanoic acid <=> (R)-2,3-Dihydroxy-3-methylbutanoate. (R)-2,3-Dihydroxy-3-methylbutanoate + NADP+ <=> 3-Hydroxy-3-methyl-2-oxobutanoic acid + NADPH + H+ (R04440, EC 1.1.1.86). Catalysed by ketol-acid reductoisomerase: Cseg_1300.
  Alternative to steps 2-3: (S)-2-Acetolactate => (R)-2,3-Dihydroxy-3-methylbutanoate. (R)-2,3-Dihydroxy-3-methylbutanoate + NADP+ <=> (S)-2-Acetolactate + NADPH + H+ (R04439, EC 1.1.1.86). Catalysed by ketol-acid reductoisomerase: Cseg_1300.
Step 4: (R)-2,3-Dihydroxy-3-methylbutanoate => 3-Methyl-2-oxobutanoic acid. (R)-2,3-Dihydroxy-3-methylbutanoate <=> 3-Methyl-2-oxobutanoic acid + H2O (R04441, EC 4.2.1.9). Catalysed by dihydroxy-acid dehydratase: Cseg_0716.
Step 5: 3-Methyl-2-oxobutanoic acid => L-Valine. L-Valine + 2-Oxoglutarate <=> 3-Methyl-2-oxobutanoic acid + L-Glutamate (R01214, EC 2.6.1.42). Catalysed by branched-chain amino acid aminotransferase: Cseg_0565.
Step 6: New starting compound: 2-Oxobutanoate => (S)-2-Aceto-2-hydroxybutanoate. Pyruvate + 2-Oxobutanoate <=> (S)-2-Aceto-2-hydroxybutanoate + CO2 (R08648, EC 2.2.1.6). Catalysed by acetolactate synthase I/II/III large subunit: Cseg_0371, Cseg_1322; acetolactate synthase I/III small subunit: Cseg_1321.
Step 7: (S)-2-Aceto-2-hydroxybutanoate <=> (R)-3-Hydroxy-3-methyl-2-oxopentanoate (R05069, EC 1.1.1.86). Catalysed by ketol-acid reductoisomerase: Cseg_1300.
Step 8: (R)-3-Hydroxy-3-methyl-2-oxopentanoate <=> (R)-2,3-Dihydroxy-3-methylpentanoate. (R)-2,3-Dihydroxy-3-methylpentanoate + NADP+ <=> (R)-3-Hydroxy-3-methyl-2-oxopentanoate + NADPH + H+ (R05068, EC 1.1.1.86). Catalysed by ketol-acid reductoisomerase: Cseg_1300.
Step 9: (R)-2,3-Dihydroxy-3-methylpentanoate => (S)-3-Methyl-2-oxopentanoic acid. (R)-2,3-Dihydroxy-3-methylpentanoate <=> (S)-3-Methyl-2-oxopentanoic acid + H2O (R05070, EC 4.2.1.9). Catalysed by dihydroxy-acid dehydratase: Cseg_0716.
Step 10: (S)-3-Methyl-2-oxopentanoic acid => L-Isoleucine. L-Isoleucine + 2-Oxoglutarate <=> (S)-3-Methyl-2-oxopentanoic acid + L-Glutamate (R02199, EC 2.6.1.42). Catalysed by branched-chain amino acid aminotransferase: Cseg_0565.

[Reaction sequence 2]
Step 1: 3-Methyl-2-oxobutanoic acid + Acetyl-CoA => alpha-Isopropylmalate. alpha-Isopropylmalate + CoA <=> Acetyl-CoA + 3-Methyl-2-oxobutanoic acid + H2O (R01213, EC 2.3.3.13). Catalysed by 2-isopropylmalate synthase: Cseg_1462.
Step 2: alpha-Isopropylmalate <=> (2R,3S)-3-Isopropylmalate. alpha-Isopropylmalate <=> 2-Isopropylmaleate + H2O (R03968, EC 4.2.1.33). Catalysed by 3-isopropylmalate/(R)-2-methylmalate dehydratase large subunit: Cseg_3958; 3-isopropylmalate/(R)-2-methylmalate dehydratase small subunit: Cseg_3959. Then: (2R,3S)-3-Isopropylmalate <=> 2-Isopropylmaleate + H2O (R04001, EC 4.2.1.33). Catalysed by 3-isopropylmalate/(R)-2-methylmalate dehydratase large subunit: Cseg_3958; 3-isopropylmalate/(R)-2-methylmalate dehydratase small subunit: Cseg_3959.
Step 3: (2R,3S)-3-Isopropylmalate => 4-Methyl-2-oxopentanoate. (2R,3S)-3-Isopropylmalate + NAD+ <=> (2S)-2-Isopropyl-3-oxosuccinate + NADH + H+ (R04426, EC 1.1.1.85). Catalysed by 3-isopropylmalate dehydrogenase: Cseg_3961. Then: 4-Methyl-2-oxopentanoate + CO2 <=> (2S)-2-Isopropyl-3-oxosuccinate (R01652). Non-enzymatic.

[Reaction sequence 3 (genes listed for only part of it)]
Step 1: Pyruvate => (R)-2-Methylmalate. Reaction R07399. No gene is listed for this step.
Step 2: (R)-2-Methylmalate => 2-Methylmaleate. (R)-2-Methylmalate <=> 2-Methylmaleate + H2O (R03896, EC 4.2.1.35). Catalysed by 3-isopropylmalate/(R)-2-methylmalate dehydratase large subunit: Cseg_3958; 3-isopropylmalate/(R)-2-methylmalate dehydratase small subunit: Cseg_3959.
Step 3: 2-Methylmaleate => D-erythro-3-Methylmalate. 2-Methylmaleate + H2O <=> D-erythro-3-Methylmalate (R03898, EC 4.2.1.35). Catalysed by 3-isopropylmalate/(R)-2-methylmalate dehydratase large subunit: Cseg_3958; 3-isopropylmalate/(R)-2-methylmalate dehydratase small subunit: Cseg_3959.
Step 4: D-erythro-3-Methylmalate => 2-Oxobutanoate. 2-Oxobutanoate + CO2 + NADH + H+ <=> D-erythro-3-Methylmalate + NAD+ (R00994, EC 1.1.1.85). Catalysed by 3-isopropylmalate dehydrogenase: Cseg_3961.

[Further reactions]
  L-Threonine => 2-Oxobutanoate. L-Threonine <=> 2-Oxobutanoate + Ammonia (R00996, EC 4.3.1.19). Catalysed by threonine dehydratase: Cseg_0855, Cseg_4124.
  3-Methyl-2-oxobutanoic acid => L-Valine. L-Valine + H2O + NAD+ <=> 3-Methyl-2-oxobutanoic acid + Ammonia + NADH + H+ (R01434, EC 1.4.1.9). Catalysed by leucine dehydrogenase: Cseg_1345.
  (S)-3-Methyl-2-oxopentanoic acid => L-Isoleucine. L-Isoleucine + NAD+ + H2O <=> (S)-3-Methyl-2-oxopentanoic acid + Ammonia + NADH + H+ (R02196, EC 1.4.1.9). Catalysed by leucine dehydrogenase: Cseg_1345.
  L-Leucine <=> 4-Methyl-2-oxopentanoate. L-Leucine + H2O + NAD+ <=> 4-Methyl-2-oxopentanoate + Ammonia + NADH + H+ (R01088, EC 1.4.1.9). Catalysed by leucine dehydrogenase: Cseg_1345.
  L-Leucine <=> 4-Methyl-2-oxopentanoate. L-Leucine + 2-Oxoglutarate <=> 4-Methyl-2-oxopentanoate + L-Glutamate (R01090, EC 2.6.1.42). Catalysed by branched-chain amino acid aminotransferase: Cseg_0565.

[Compounds on the reference map, across all species]
Pyruvate; Acetyl-CoA; 2-Oxobutanoate; L-Leucine; 3-Methyl-2-oxobutanoic acid; L-Valine; L-Threonine; 4-Methyl-2-oxopentanoate; L-Isoleucine; (S)-3-Methyl-2-oxopentanoic acid; 2-Methylmaleate; alpha-Isopropylmalate; (R)-2-Methylmalate; 2-Isopropylmaleate; 3-Hydroxy-3-methyl-2-oxobutanoic acid; (2S)-2-Isopropyl-3-oxosuccinate; (R)-2,3-Dihydroxy-3-methylbutanoate; (2R,3S)-3-Isopropylmalate; (S)-2-Aceto-2-hydroxybutanoate; (R)-2,3-Dihydroxy-3-methylpentanoate; (S)-2-Acetolactate; D-erythro-3-Methylmalate; (R)-3-Hydroxy-3-methyl-2-oxopentanoate

This pathway is Valine, leucine and isoleucine biosynthesis - Caulobacter segnis.
KEGG pathway cse00290
Class: Metabolism > Amino acid metabolism

[Modules complete in this genome]
  Valine/isoleucine biosynthesis, pyruvate => valine / 2-oxobutanoate => isoleucine (M00019)
  Isoleucine biosynthesis, threonine => 2-oxobutanoate => isoleucine (M00570)
  Leucine biosynthesis, 2-oxoisovalerate => 2-oxoisocaproate (M00432)

[Related pathways]
  Glycine, serine and threonine metabolism; Valine, leucine and isoleucine degradation; Pyruvate metabolism
